One subsystem of EMBL GEMs Brevundimonas aveniformis DSM 17977, a genome-scale metabolic model of Brevundimonas aveniformis DSM 17977: 7 reactions and 5 genes.
The model file names no subsystems; reactions are grouped by the subsystem or pathway that their identifiers have in BiGG, VMH, KEGG or MetaCyc, so a group may be only a fragment of its pathway.

- CoA + H2O → 2 H+ + Pantetheine 4'-phosphate + Adenosine 3',5'-bisphosphate in the cytosol. Acyl Carrier Protein Synthase (EC 3.6.1.-), encoded by WP_029087473.1.
- 4-Amino-5-hydroxymethyl-2-methylpyrimidine + CTP → 4-Amino-2-methyl-5-phosphomethylpyrimidine + CDP + H+ in the cytosol. Hydroxymethylpyrimidine kinase (CTP), encoded by WP_029086719.1.
- 4-Amino-5-hydroxymethyl-2-methylpyrimidine + UTP → 4-Amino-2-methyl-5-phosphomethylpyrimidine + H+ + UDP in the cytosol. Hydroxymethylpyrimidine kinase (UTP), encoded by WP_029086719.1.
- 4-Amino-5-hydroxymethyl-2-methylpyrimidine + GTP → 4-Amino-2-methyl-5-phosphomethylpyrimidine + GDP + H+ in the cytosol. Hydroxymethylpyrimidine kinase (GTP), encoded by WP_029086719.1.
- D-4'-Phosphopantothenate + CTP + L-Cysteine → N-((R)-4-Phosphopantothenoyl)-L-cysteine + CDP + H+ + Phosphate in the cytosol. Phosphopantothenate-cysteine ligase (EC 6.3.2.5), encoded by WP_029086177.1.
- 2 S-Adenosyl-L-methionine + Coproporphyrinogen III + 2 NADPH + 2 Ferredoxin (oxidized form 4:2) → 2 CO2 + 2 5'-Deoxyadenosine + 2 H+ + 2 L-Methionine + 2 NADP+ + Protoporphyrinogen IX + 2 Ferredoxin (reduced form 4:2) in the cytosol. Oxygen Independent coproporphyrinogen-III oxidase, encoded by WP_029085984.1.
- 2-C-methyl-D-erythritol 2,4-cyclodiphosphate + H+ + Ferredoxin (reduced form 4:2) → 1-hydroxy-2-methyl-2-(E)-butenyl 4-diphosphate + H2O + Ferredoxin (oxidized form 4:2) in the cytosol. 2C-methyl-D-erythritol 2,4 cyclodiphosphate dehydratase, encoded by WP_029085945.1.

Subsystem: Vitamins and Cofactor Biosynthesis